# Protein biosynthesis > ribosome biogenesis > small ribosomal subunit (SSU) > SSU proteome > component RPS25

Organism: Chara braunii
Source: MapMan bin assignment (PLAZA 5.0)

Genes assigned to this bin (1):
- CBR_g8278

Identifier: 17.1.3.1.26
Parent bin: Protein biosynthesis > ribosome biogenesis > small ribosomal subunit (SSU) > SSU proteome
